Pyrroloquinoline quinone biosynthesis in Komagataeibacter swingsii

Class: Cofactor biosynthesis. Proteins placed by automatic annotation (unreviewed entries).

Member: pyrroloquinoline-quinone synthase (EC 1.3.3.11). Genes: pqqC (CFR76_05015, A0A2V4RDX0)
  6-(2-amino-2-carboxyethyl)-7,8-dioxo-1,2,3,4,7,8-hexahydroquinoline-2,4-dicarboxylate + 3 O2 = pyrroloquinoline quinone + 2 H2O2 + 2 H2O + H(+) [RHEA:10692]
Member: PqqA peptide cyclase (EC 1.21.98.4). Genes: pqqE (CFR76_05025, A0A2V4RRP6)
  [PQQ precursor protein] + S-adenosyl-L-methionine = E-Y cross-linked-[PQQ precursor protein] + 5'-deoxyadenosine + L-methionine + H(+) [RHEA:56836]
Other members. Genes: pqqD (CFR76_05020, A0A2V4R0A7), pqqA (CFR76_05005, A0A2V4RN48), pqqB (CFR76_05010, A0A2V4S564)
